Organism: Knoellia koreensis. Proteins placed by automatic annotation (unreviewed entries).

Other members. Genes: lspA (HJG52_04790, A0A849HGD8), lspA (HJG52_17715, A0A849HK86)

Pathway: lipoprotein biosynthesis (signal peptide cleavage) (protein modification) in Knoellia koreensis.
